Organism: Streptomyces candidus. Proteins placed by automatic annotation (unreviewed entries).

Sub-pathway: ppGpp from GTP
Step 1 of 2: GTP diphosphokinase (EC 2.7.6.5). Genes: HNQ79_002772 (A0A7X0HF17)
  GTP + ATP = guanosine 3'-diphosphate 5'-triphosphate + AMP [RHEA:22088]

Pathway: ppGpp biosynthesis (purine metabolism) in Streptomyces candidus.
